# Photosynthesis > CAM/C4 photosynthesis

Organism: Carpinus fangiana
Source: MapMan bin assignment (PLAZA 5.0)

Photosynthesis > CAM/C4 photosynthesis > phosphoenolpyruvate (PEP) carboxylase activity (6):
Cfa006338 Cfa006339 Cfa008782 Cfa019572 Cfa022952 Cfa023333

Photosynthesis > CAM/C4 photosynthesis > NAD-dependent malate dehydrogenase (2):
Cfa011128, Cfa022957

Identifier: 1.4
Parent bin: Photosynthesis
Child terms with annotated genes: Photosynthesis > CAM/C4 photosynthesis > phosphoenolpyruvate (PEP) carboxylase activity (6); Photosynthesis > CAM/C4 photosynthesis > NAD-dependent malate dehydrogenase (2)
